phaeogem Chrysoparadoxa australica: fatty acid salvage
Organism: Chrysoparadoxa australica
6 reactions and 69 genes.

1. fatty-acid--CoA ligase (decanoate), peroxisomal (RXN-13614)
   decanoate + ATP + coenzyme A -> decanoyl-CoA + AMP + diphosphate  (cytosol)
   Genes: (C_australica_Contig_16486_1_1) or (C_australica_Contig_231_1_1) or (C_australica_Contig_1348_1_5) or (C_australica_Contig_999_9_2) or (C_australica_Contig_1544_6_1) or (C_australica_Contig_1609_2_3) or (C_australica_Contig_7345_1_1) or (C_australica_Contig_3710_1_1) or (C_australica_Contig_1147_2_6) or (C_australica_Contig_211_3_1) or (C_australica_Contig_14616_1_1) or (C_australica_Contig_12965_1_1) or (C_australica_Contig_16909_1_1) or (C_australica_Contig_3760_1_1) or (C_australica_Contig_18120_1_1) or (C_australica_Contig_815_2_2) or (C_australica_Contig_8781_1_1) or (C_australica_Contig_3515_1_1)

2. decanoyl-CoA dehydrogenase (RXN-13615)
   H+ + decanoyl-CoA + an oxidized electron-transfer flavoprotein -> (2E)-dec-2-enoyl-CoA + a reduced electron-transfer flavoprotein  (cytosol)
   Genes: (C_australica_Contig_7431_1_1) or (C_australica_Contig_18960_1_1) or (C_australica_Contig_5019_1_1) or (C_australica_Contig_6061_1_1) or (C_australica_Contig_7199_1_1) or (C_australica_Contig_11836_1_1) or (C_australica_Contig_6_11_1) or (C_australica_Contig_3122_1_1) or (C_australica_Contig_4787_1_1) or (C_australica_Contig_5277_1_1) or (C_australica_Contig_9514_1_1)

3. (S)-Hydroxydecanoyl-CoA hydro-lyase (RXN-13616)
   (2E)-dec-2-enoyl-CoA + H2O -> (S)-3-hydroxydecanoyl-CoA  (cytosol)
   Genes: (C_australica_Contig_18802_1_1) or (C_australica_Contig_4695_2_1) or (C_australica_Contig_18106_1_1 and C_australica_Contig_11446_1_1) or (C_australica_Contig_1035_2_1) or (C_australica_Contig_2808_2_1) or (C_australica_Contig_3267_1_1) or (C_australica_Contig_1124_4_2) or (C_australica_Contig_820_8_1) or (C_australica_Contig_2686_1_1) or (C_australica_Contig_10034_1_1) or (C_australica_Contig_9792_1_1) or (C_australica_Contig_52_13_1) or (C_australica_Contig_215_13_1) or (C_australica_Contig_11566_1_1) or (C_australica_Contig_2491_1_1) or (C_australica_Contig_8761_1_1) or (C_australica_Contig_383_8_1) or (C_australica_Contig_1494_1_1) or (C_australica_Contig_13274_1_1) or (C_australica_Contig_2053_3_1) or (C_australica_Contig_21912_1_1) or (C_australica_Contig_6605_1_1) or (C_australica_Contig_9792_2_1) or (C_australica_Contig_17513_1_1)

4. (S)-Hydroxydecanoyl-CoA:NAD+ oxidoreductase (RXN-12490)
   (S)-3-hydroxydecanoyl-CoA + NAD+ -> 3-oxodecanoyl-CoA + NADH + H+  (cytosol)
   Genes: (C_australica_Contig_18802_1_1) or (C_australica_Contig_463_2_4) or (C_australica_Contig_2455_1_3) or (C_australica_Contig_13497_1_1) or (C_australica_Contig_1035_2_1) or (C_australica_Contig_2808_2_1) or (C_australica_Contig_3267_1_1) or (C_australica_Contig_15505_2_1 and C_australica_Contig_395_11_1) or (C_australica_Contig_10034_1_1) or (C_australica_Contig_2053_3_1) or (C_australica_Contig_383_8_1) or (C_australica_Contig_9792_1_1) or (C_australica_Contig_215_13_1) or (C_australica_Contig_9792_2_1) or (C_australica_Contig_17513_1_1) or (C_australica_Contig_8761_1_1)

5. Octanoyl-CoA:acetyl-CoA C-acyltransferase (RXN-13617)
   3-oxodecanoyl-CoA + coenzyme A -> octanoyl-CoA + acetyl-CoA  (cytosol)
   Genes: (C_australica_Contig_390_4_5) or (C_australica_Contig_6524_1_1) or (C_australica_Contig_2296_2_1) or (C_australica_Contig_4320_1_1) or (C_australica_Contig_9792_1_1) or (C_australica_Contig_88_1_8) or (C_australica_Contig_215_13_1) or (C_australica_Contig_1035_1_1) or (C_australica_Contig_9499_1_1) or (C_australica_Contig_2802_2_1) or (C_australica_Contig_395_11_1) or (C_australica_Contig_2177_2_1) or (C_australica_Contig_383_8_1)

6. octanoyl-CoA:malonyl-[acyl-carrier protein] C-heptanoyltransferase (decarboxylating, CoA-forming) (RXN-13613)
   octanoyl-CoA + a malonyl-[acp] + H+ -> a 3-oxodecanoyl-[acp] + CO2 + coenzyme A  (cytosol)
   Genes: C_australica_Contig_12995_1_1

Genes: C_australica_Contig_18802_1_1, C_australica_Contig_463_2_4, C_australica_Contig_2455_1_3, C_australica_Contig_13497_1_1, C_australica_Contig_1035_2_1, C_australica_Contig_2808_2_1, C_australica_Contig_3267_1_1, C_australica_Contig_15505_2_1, C_australica_Contig_395_11_1, C_australica_Contig_10034_1_1, C_australica_Contig_2053_3_1, C_australica_Contig_383_8_1, C_australica_Contig_9792_1_1, C_australica_Contig_215_13_1, C_australica_Contig_9792_2_1, C_australica_Contig_17513_1_1, C_australica_Contig_8761_1_1, C_australica_Contig_12995_1_1, C_australica_Contig_16486_1_1, C_australica_Contig_231_1_1, C_australica_Contig_1348_1_5, C_australica_Contig_999_9_2, C_australica_Contig_1544_6_1, C_australica_Contig_1609_2_3, C_australica_Contig_7345_1_1, C_australica_Contig_3710_1_1, C_australica_Contig_1147_2_6, C_australica_Contig_211_3_1, C_australica_Contig_14616_1_1, C_australica_Contig_12965_1_1, C_australica_Contig_16909_1_1, C_australica_Contig_3760_1_1, C_australica_Contig_18120_1_1, C_australica_Contig_815_2_2, C_australica_Contig_8781_1_1, C_australica_Contig_3515_1_1, C_australica_Contig_7431_1_1, C_australica_Contig_18960_1_1, C_australica_Contig_5019_1_1, C_australica_Contig_6061_1_1, C_australica_Contig_7199_1_1, C_australica_Contig_11836_1_1, C_australica_Contig_6_11_1, C_australica_Contig_3122_1_1, C_australica_Contig_4787_1_1, C_australica_Contig_5277_1_1, C_australica_Contig_9514_1_1, C_australica_Contig_4695_2_1, C_australica_Contig_18106_1_1, C_australica_Contig_11446_1_1, C_australica_Contig_1124_4_2, C_australica_Contig_820_8_1, C_australica_Contig_2686_1_1, C_australica_Contig_52_13_1, C_australica_Contig_11566_1_1, C_australica_Contig_2491_1_1, C_australica_Contig_1494_1_1, C_australica_Contig_13274_1_1, C_australica_Contig_21912_1_1, C_australica_Contig_6605_1_1, C_australica_Contig_390_4_5, C_australica_Contig_6524_1_1, C_australica_Contig_2296_2_1, C_australica_Contig_4320_1_1, C_australica_Contig_88_1_8, C_australica_Contig_1035_1_1, C_australica_Contig_9499_1_1, C_australica_Contig_2802_2_1, C_australica_Contig_2177_2_1